Starch and sucrose metabolism - Sphingomonas paucimobilis
KEGG pathway spau00500
Organism: Sphingomonas paucimobilis (Prokaryotes > Bacteria > Alphaproteobacteria > Sphingomonas)
Derived from the reference map by orthology, which does not show that the pathway is active here.
Class: Metabolism > Carbohydrate metabolism

Trehalose biosynthesis, D-glucose-1P => trehalose (module M00565, complete in this genome):
(1) D-Glucose 1-phosphate => ADP-glucose. ATP + D-Glucose 1-phosphate <=> Diphosphate + ADP-glucose (R00948, EC 2.7.7.27). Catalysed by glucose-1-phosphate adenylyltransferase: glgC (DRN02_009735).
(2) ADP-glucose => Amylose. ADP-glucose + Amylose <=> ADP + Amylose (R02421, EC 2.4.1.21). Catalysed by starch synthase: glgA (DRN02_009740).
(3) Amylose <=> Starch (R02110, EC 2.4.1.18). Catalysed by 1,4-alpha-glucan branching enzyme: glgB (DRN02_009730).
(4) Starch => Maltodextrin. Starch + n H2O <=> (n+1) Maltodextrin (R11261, EC 3.2.1.68). Catalysed by isoamylase: glgX (DRN02_003080).
(5) Maltodextrin <=> 1-alpha-D-[(1->4)-alpha-D-Glucosyl](n-1)-alpha-D-glucopyranoside (R01824, EC 5.4.99.15). Catalysed by (1->4)-alpha-D-glucan 1-alpha-D-glucosylmutase: treY (DRN02_003065).
(6) 1-alpha-D-[(1->4)-alpha-D-Glucosyl](n-1)-alpha-D-glucopyranoside => alpha,alpha-Trehalose. 1-alpha-D-[(1->4)-alpha-D-Glucosyl](n-1)-alpha-D-glucopyranoside + H2O <=> alpha,alpha-Trehalose + Maltodextrin (R11256, EC 3.2.1.141). Catalysed by maltooligosyltrehalose trehalohydrolase: treZ (DRN02_003075).

Glycogen degradation, glycogen => glucose-6P (module M00855, complete in this genome):
(1) Starch => D-Glucose 1-phosphate. Starch + Orthophosphate <=> Amylose + D-Glucose 1-phosphate (R02111, EC 2.4.1.1). Catalysed by glycogen phosphorylase: DRN02_009725; 4-alpha-glucanotransferase: malQ (DRN02_003070); glycogen debranching enzyme: glgX (DRN02_009750).
(2) D-Glucose 1-phosphate <=> D-Glucose 6-phosphate (R08639, EC 5.4.2.2). Catalysed by phosphoglucomutase: DRN02_009745.

Further reactions:
* D-Glucose 1-phosphate => UDP-glucose. UTP + D-Glucose 1-phosphate <=> Diphosphate + UDP-glucose (R00289, EC 2.7.7.9). Catalysed by UTP--glucose-1-phosphate uridylyltransferase: galU (DRN02_018695).
* D-Glucose => D-Glucose 6-phosphate. ATP + D-Glucose <=> ADP + D-Glucose 6-phosphate (R00299, EC 2.7.1.2). Catalysed by glucokinase: glk (DRN02_001870).
* alpha,alpha-Trehalose => D-Glucose. alpha,alpha-Trehalose + H2O <=> 2 D-Glucose (R00010, EC 3.2.1.28). Catalysed by alpha,alpha-trehalase: treF (DRN02_016050).
* D-Glucose 6-phosphate <=> D-Fructose 6-phosphate (R00771, EC 5.3.1.9). Catalysed by glucose-6-phosphate isomerase: DRN02_009505.
* UDP-glucose + D-Glucose 6-phosphate => alpha,alpha'-Trehalose 6-phosphate. UDP-glucose + alpha-D-Glucose 6-phosphate <=> UDP + alpha,alpha'-Trehalose 6-phosphate (R02737, EC 2.4.1.15). Catalysed by trehalose 6-phosphate synthase: DRN02_016075.
* alpha,alpha'-Trehalose 6-phosphate => alpha,alpha-Trehalose. alpha,alpha'-Trehalose 6-phosphate + H2O <=> alpha,alpha-Trehalose + Orthophosphate (R02778, EC 3.1.3.12). Catalysed by trehalose 6-phosphate phosphatase: otsB (DRN02_016085).
* Cellobiose => D-Glucose. Cellobiose + H2O <=> 2 D-Glucose (R00306, EC 3.2.1.21). Catalysed by beta-glucosidase: DRN02_002190, DRN02_004145, DRN02_006075, DRN02_015520; beta-glucosidase: DRN02_000470.
* Cellulose => Cellodextrin. Cellulose + H2O <=> Cellulose + Cellodextrin (R11307, EC 3.2.1.4). Catalysed by endoglucanase: DRN02_000475, DRN02_004775.
* Cellodextrin => Cellobiose + D-Glucose. Cellodextrin + (n-2) H2O <=> (n-2) D-Glucose + Cellobiose (R02887, EC 3.2.1.21). Catalysed by beta-glucosidase: DRN02_002190, DRN02_004145, DRN02_006075, DRN02_015520; beta-glucosidase: DRN02_000470.
* Cellodextrin <=> Cellobiose (R11308, EC 3.2.1.4). Catalysed by endoglucanase: DRN02_000475, DRN02_004775.
* Maltose => D-Glucose. Maltose + H2O <=> 2 D-Glucose (R00028, EC 3.2.1.20). Catalysed by alpha-glucosidase: DRN02_001625, DRN02_002800, DRN02_005980, DRN02_005985.
* Maltose => D-Glucose + Amylose. Amylose + n D-Glucose <=> n Maltose (R05196, EC 2.4.1.25). Catalysed by 4-alpha-glucanotransferase: malQ.
* UDP-glucose => Sucrose 6'-phosphate. UDP-glucose + D-Fructose 6-phosphate <=> UDP + Sucrose 6'-phosphate (R00766, EC 2.4.1.14). Catalysed by sucrose-phosphate synthase: DRN02_006105.
* Sucrose => D-Glucose + D-Fructose. Sucrose + H2O <=> D-Fructose + D-Glucose (R00801, EC 3.2.1.20). Catalysed by alpha-glucosidase: DRN02_001625, DRN02_002800, DRN02_005980, DRN02_005985.
* D-Fructose => D-Fructose 6-phosphate. ATP + D-Fructose <=> ADP + D-Fructose 6-phosphate (R00760, EC 2.7.1.4). Catalysed by fructokinase: DRN02_017005.
* Sucrose => Levan + D-Glucose. D-Glucose + Levan <=> Sucrose + Levan (R05140, EC 2.4.1.10). Catalysed by levansucrase: DRN02_006190.
* beta-D-Glucoside => D-Glucose. beta-D-Glucoside + H2O <=> D-Glucose + ROH (R03527, EC 3.2.1.21). Catalysed by beta-glucosidase: DRN02_002190, DRN02_004145, DRN02_006075, DRN02_015520; beta-glucosidase: DRN02_000470.

Compounds on the reference map, across all species:
UDP-glucose; D-Glucose; D-Fructose 6-phosphate; Sucrose; D-Glucose 6-phosphate; D-Fructose; D-Glucose 1-phosphate; Cellobiose; Maltose; Isomaltose; Starch; Dextran; GDP-glucose; ADP-glucose; CDP-glucose; beta-D-Glucose 1-phosphate; alpha,alpha'-Trehalose 6-phosphate; Amylose; Dextrin; Cellulose; beta-D-Glucoside; 1,3-beta-D-Glucan; Cyclomaltodextrin; alpha,alpha-Trehalose; alpha-D-Glucose 1,6-bisphosphate; Levanbiose; Cellodextrin; Maltodextrin; Sucrose 6'-phosphate; Maltose 6'-phosphate; (2,1-beta-D-Fructosyl)n; 6-Phospho-beta-D-glucosyl-(1,4)-D-glucose; 3-Ketosucrose; Levan; 1-alpha-D-[(1->4)-alpha-D-Glucosyl](n-1)-alpha-D-glucopyranoside; Sucrose 6-phosphate; alpha-Maltose 1-phosphate

Modules complete in this genome:
* Trehalose biosynthesis, D-glucose-1P => trehalose (M00565)
* Glycogen degradation, glycogen => glucose-6P (M00855)
* Glycogen biosynthesis, glucose-1P => glycogen/starch (M00854)

Related pathways:
* Glycolysis / Gluconeogenesis; Amino sugar and nucleotide sugar metabolism
